Organism: Pseudoalteromonas tunicata D2. Proteins placed by automatic annotation (unreviewed entries).

Sub-pathway: L-homoserine from L-aspartate
Step 1 of 3: aspartate kinase (EC 2.7.2.4). Genes: PTD2_14472 (A4CCF9), PTD2_22527 (A4CFG7)
  L-aspartate + ATP = 4-phospho-L-aspartate + ADP [RHEA:23776]
Step 1 of 3: aspartate kinase (EC 2.7.2.4); homoserine dehydrogenase (EC 1.1.1.3). Genes: thrA (PTD2_12584, A4C6Q1), metL (PTD2_16506, A4CEN5)
  L-aspartate + ATP = 4-phospho-L-aspartate + ADP [RHEA:23776]
  L-homoserine + NAD(+) = L-aspartate 4-semialdehyde + NADH + H(+) [RHEA:15757]
  L-homoserine + NADP(+) = L-aspartate 4-semialdehyde + NADPH + H(+) [RHEA:15761]
Step 2 of 3: aspartate-semialdehyde dehydrogenase (EC 1.2.1.11). Genes: asd (PTD2_01816, A4C3Y4), asd (PTD2_15432, A4CD01)
  L-aspartate 4-semialdehyde + phosphate + NADP(+) = 4-phospho-L-aspartate + NADPH + H(+) [RHEA:24284]

Sub-pathway: L-methionine from L-homocysteine (MetE route)
Step 1 of 1: 5-methyltetrahydropteroyltriglutamate--homocysteine S-methyltransferase (EC 2.1.1.14). Genes: metE (PTD2_22477, A4CFF7)
  5-methyltetrahydropteroyltri-L-glutamate + L-homocysteine = tetrahydropteroyltri-L-glutamate + L-methionine [RHEA:21196]

Sub-pathway: L-methionine from L-homocysteine (MetH route)
Step 1 of 1: methionine synthase (EC 2.1.1.13). Genes: PTD2_08619 (A4C929)
  (6S)-5-methyl-5,6,7,8-tetrahydrofolate + L-homocysteine = (6S)-5,6,7,8-tetrahydrofolate + L-methionine [RHEA:11172]

Sub-pathway: O-succinyl-L-homoserine from L-homoserine
Step 1 of 1: homoserine O-succinyltransferase (EC 2.3.1.46). Genes: metAS (PTD2_08609, A4C927)
  L-homoserine + succinyl-CoA = O-succinyl-L-homoserine + CoA [RHEA:22008]

Pathway: L-methionine biosynthesis via de novo pathway (amino-acid biosynthesis) in Pseudoalteromonas tunicata D2.
